2834113.3 (emmamglass/ProbioticsAndWomensHealth): Glyoxylate and dicarboxylate metabolism
Organism: Alistipes montrealensis
9 reactions and 15 genes.
The model file names no subsystems; reactions are grouped by the subsystem or pathway that their identifiers have in BiGG, VMH, KEGG or MetaCyc, so a group may be only a fragment of its pathway.
Identifiers like tos:Theos_1375 are KEGG genes, often of other species, which seem to stand in for this genome's matching genes.

1. Nad+ Oxidoreductase, EC 1.17.1.9, 1.2.1.2
   Formate + NAD -> CO2 + NADH  (cytosol)
   Genes: tos:Theos_1375

2. CAT, EC 1.11.1.21, 1.11.1.6
   2 H2O2 -> 2 H2O + O2  (cytosol)
   Genes: aok:A3BBH6_01720

3. Hydroxypyruvate Aldose-Ketose-Isomerase, EC 5.3.1.22
   Hydroxypyruvate <-> Tartronate semialdehyde  (cytosol)
   Genes: mlv:CVS47_02118

4. Phosphoglycolate Phosphatase, Glyoxysomal, EC 3.1.3.18
   2-Phosphoglycolate + H2O -> Phosphate + Glycolate  (cytosol)
   Genes: ada:A5CPEGH6_07470 or ash:AL1_26730

5. (S)-2-Hydroxy-Acid Oxidase, EC 1.1.3.15
   O2 + Glycolate -> H2O2 + Glyoxalate  (cytosol)
   Genes: saci:Sinac_1445 or dai:Desaci_0970 or ftc:DA46_2022

6. Glycolate dehydrogenase (NAD), EC 1.1.1.26, 1.1.1.29, 1.1.99.14
   NAD + Glycolate <-> NADH + Glyoxalate + H+  (cytosol)
   Genes: ash:AL1_04000

7. 2-Keto-4-Hydroxyglutaric Aldolase, EC 4.1.3.16, 4.1.3.42
   4-Hydroxy-2-oxoglutarate <-> Pyruvate + Glyoxalate  (cytosol)
   Genes: parc:CI960_22185

8. Aminomethyltransferase, EC 1.4.4.2, 1.8.1.4, 2.1.2.10
   NAD + Glycine + Tetrahydrofolate <-> NADH + CO2 + NH3 + 5-10-Methylenetetrahydrofolate  (cytosol)
   Genes: afd:Alfi_1134 or afd:Alfi_0935 or ash:AL1_07060 or ash:AL1_21600

9. (2S)-ethylmalonyl-CoA epimerase, EC 5.1.99.1
   Ethylmalonyl-CoA <-> (2R)-ethylmalonyl-CoA  (cytosol)
   Genes: afd:Alfi_2933